Mul1
Organism: Mus musculus (translated from human by orthology)
Identifier: Q8VCM5
Protein name: Mitochondrial ubiquitin ligase activator of NFKB 1

Regulation collected from pathway and interaction resources:
- Ar (Androgen receptor) regulates transcription of Mul1 [HTRIdb; PMID 20610535]
- Binding partners, no direction known: Appbp2 [HPRD, HuRI, IntAct, SPIKE; PMID 16189514, 19060904, 32296183, 17145710]; Ube2d1 [HINT, Lit-BM-17, SPIKE; PMID 21597459, 26018823, 28763789, 31929179, 19690564]; Ube2d2 [BioGRID, HINT, Lit-BM-17, SPIKE; PMID 19407830, 18213395, 28763789, 31929179, 35048531, 19690564]; Ube2d3 [HINT, Lit-BM-17, SPIKE; PMID 21597459, 28763789, 31929179, 19690564]; Ube2e1 [HINT, SPIKE; PMID 28763789, 19690564]; Ube2e3 [BioGRID, HINT, Lit-BM-17, SPIKE; PMID 32005965, 25224329, 19690564]